Pathway: IgSF CAM signaling - Amphimedon queenslandica (sponge)
KEGG pathway aqu04517
Organism: Amphimedon queenslandica (sponge) (Eukaryotes > Animals > other Metazoa > Poriferans)
Projected from a reference pathway through KEGG orthologs, so not all of it need apply to this organism.

## Interactions and regulation (reference wiring, genes placed by orthology)
100631421 [FYN] group (100631421 [FYN], 100633614 [FYN], 100635873 [FYN], 100636000 [FYN], 100640218 [FYN], 109584853 [FYN], 109584989 [FYN]) activates 100638003 [RHOA] group (100638003 [RHOA], 100638385 [RHOA], 100638452 [RHOA], 105312406 [RHOA]).
100633163 [PLCG1] activates D-myo-Inositol 1,4,5-trisphosphate.
105316712 [AF6] activates 100635217 [RAP1A]/105313915 [RAP1B].
100636074 [ABL1] inhibits BcatA/100638733 [CTNNB1] by phosphorylation.
100637870 [AIP3] activates 100635217 [RAP1A]/105313915 [RAP1B].
100633427 [AKT] inhibits Gsk3 by phosphorylation.
Gsk3 inhibits BcatA/100638733 [CTNNB1] by phosphorylation.
100636024 [PXN]/100638280 [PXN] inhibits 100637871 [ARF6].
100637871 [ARF6] activates 100631503 [RAC1] group (100631503 [RAC1], 100634481 [RAC1], 100635674 [RAC1], 100636749 [RAC1], 100636875 [RAC1], 100637794 [RAC1], 100638266 [RAC1], 100638458 [RAC1], 100639168 [RAC1], 109580682 [RAC1], 109580687 [RAC1]).
100635116 [PTPRF] group (100635116 [PTPRF], 100639530 [PTPRF], 100641858 [PTPRF], 105313659 [PTPRF], 109581491 [PTPRF]) binds 100635116 [PTPRF] group.
100635116 [PTPRF] group activates 100640072 [PPFIA] and 100640440 [CASKIN].
100640072 [PPFIA] activates 105314121 [GRIP].
100641002 [LRFN5] binds 100635116 [PTPRF] group.
100641856 [NCK2] indirectly activates 100632931 [WASL].
100632931 [WASL] indirectly activates 100635911 [ARPC5] group (100635911 [ARPC5], 100639864 [ARPC5], 100636857 [ARPC4], 100637197 [ARPC3], 100635601 [ARPC1A_B], 100637821 [ACTR3], 100638556 [ACTR2], 100640441 [ARPC2]).
100638385 [RHOA] group (100638003 [RHOA], 100638385 [RHOA], 100638452 [RHOA], 105312406 [RHOA], 100631503 [RAC1], 100634481 [RAC1], 100635674 [RAC1], 100636749 [RAC1], 100636875 [RAC1], 100637794 [RAC1], 100638266 [RAC1], 100638458 [RAC1], 100639168 [RAC1], 109580682 [RAC1], 109580687 [RAC1]) indirectly activates 100636024 [PXN]/100638280 [PXN].
100638385 [RHOA] group activates 100633045 [ACTN1_4].
105316712 [AF6] activates 105313619 [SSX2IP]/105314865 [SSX2IP], 100633045 [ACTN1_4], 100634503 [VCL] and 100636735 [CDC42]/100637699 [CDC42]/100638834 [CDC42].
100636735 [CDC42]/100637699 [CDC42]/100638834 [CDC42] indirectly activates 100634031 [IQGAP1].
100635217 [RAP1A]/105313915 [RAP1B] indirectly activates 100634031 [IQGAP1].
100631421 [FYN] group activates 100633163 [PLCG1] by phosphorylation.
100633163 [PLCG1] indirectly activates Calcium cation.
100633163 [PLCG1] indirectly activates 100632128 [ERK].
100633328 [GRB2]/105313222 [GRB2] indirectly activates 100631575 [PIK3R1_2_3] group (100631575 [PIK3R1_2_3], 100634356 [PIK3R1_2_3], 100639472 [PIK3R1_2_3], 100640192 [PIK3CA_B_D]).
100631575 [PIK3R1_2_3] group indirectly activates 100633427 [AKT].
100635898 [VAV] indirectly activates 100633163 [PLCG1].
100631575 [PIK3R1_2_3] group indirectly activates 100634673 [PDPK1].
100634673 [PDPK1] indirectly activates 100633427 [AKT].

## Genes
100639498: spectrin alpha chain, non-erythrocytic 1-like [K06114]
100634577: spectrin alpha chain, non-erythrocytic 1-like [K06115]
100638628: plexin A3-like [K06820]
100641578: plexin-A4-like [K06820]
100641705: plexin-A1-like [K06820]
105312866: plexin-A1-like [K06820]
105314103: plexin A3-like [K06820]
105314162: plexin-A4-like [K06820]
100637129: tubulin alpha-8 chain [K07374]
100637338: tubulin alpha-1 chain-like [K07374]
100639051: LOW QUALITY PROTEIN: tubulin alpha-8 chain-like [K07374]
100641250: tubulin alpha-1 chain [K07374]
100641538: tubulin beta-4B chain [K07375]
100632318: fibroblast growth factor receptor 3-like isoform X1 [K04362; EC 2.7.10.1]
100631421: tyrosine-protein kinase SRK2-like [K05703; EC 2.7.10.2]
100633614: tyrosine-protein kinase SRK2-like [K05703; EC 2.7.10.2]
100635873: tyrosine-protein kinase SRK3-like [K05703; EC 2.7.10.2]
100636000: tyrosine-protein kinase STK-like [K05703; EC 2.7.10.2]
100640218: tyrosine-protein kinase SRK3-like [K05703; EC 2.7.10.2]
109584853: tyrosine-protein kinase-like [K05703; EC 2.7.10.2]
109584989: tyrosine-protein kinase SRK3-like [K05703; EC 2.7.10.2]
100636525: dynein light chain 2, cytoplasmic [K10418]
100638003: ras-like GTP-binding protein RHO [K04513]
100638385: ras-like GTP-binding protein RHO [K04513]
100638452: ras-like GTP-binding protein rhoA [K04513]
105312406: transforming protein RhoA-like [K04513]
100636735: cell division control protein 42 homolog [K04393]
100637699: cell division control protein 42 homolog [K04393]
100638834: cell division control protein 42 homolog [K04393]
100631503: ras-related C3 botulinum toxin substrate 1-like [K04392]
100634481: ras-related C3 botulinum toxin substrate 1-like [K04392]
100635674: ras-related C3 botulinum toxin substrate 1-like [K04392]
100636749: ras-related C3 botulinum toxin substrate 1-like [K04392]
100636875: ras-related C3 botulinum toxin substrate 1-like isoform X2 [K04392]
100637794: ras-related C3 botulinum toxin substrate 1 [K04392]
100638266: ras-related C3 botulinum toxin substrate 1-like [K04392]
100638458: ras-related C3 botulinum toxin substrate 1-like [K04392]
100639168: ras-related C3 botulinum toxin substrate 1-like [K04392]
109580682: rho-related protein racC-like [K04392]
109580687: ras-related C3 botulinum toxin substrate 2-like [K04392]
100633163: 1-phosphatidylinositol 4,5-bisphosphate phosphodiesterase gamma-1 [K01116; EC 3.1.4.11]
100635856: tyrosine-protein phosphatase corkscrew-like [K07293; EC 3.1.3.48]
100638429: LOW QUALITY PROTEIN: tyrosine-protein phosphatase non-receptor type 11-like [K07293; EC 3.1.3.48]
100636074: tyrosine-protein kinase ABL1-like [K06619; EC 2.7.10.2]
100633427: rho-associated protein kinase 2-like [K04456; EC 2.7.11.1]
Gsk3 (100616537): glycogen synthase kinase 3 [K03083; EC 2.7.11.26]
BcatA (100616086): beta-catenin [K02105]
100638733: uncharacterized protein LOC100638733 [K02105]
100633934: CDK5 and ABL1 enzyme substrate 2-like [K28621]
100632931: neural Wiskott-Aldrich syndrome protein-like [K23612]
100639104: serine/threonine-protein kinase PAK mbt-like [K05736; EC 2.7.11.1]
100641452: myosin heavy chain, non-muscle [K10352]
100631435: myosin regulatory light chain 12B-like isoform X2 [K12757]
100634494: myosin-2 essential light chain-like isoform X1 [K12751]
100636024: paxillin-like isoform X1 [K05760]
100638280: paxillin-like [K05760]
100637871: ADP-ribosylation factor 6 [K07941]
100637870: membrane-associated guanylate kinase, WW and PDZ domain-containing protein 2-like [K05631]
100641856: cytoplasmic protein NCK2-like [K19862]
100638556: actin-related protein 2-B [K17260]
100637821: actin-related protein 3 [K18584]
100635601: actin-related protein 2/3 complex subunit 1A-like [K05757]
100640441: actin-related protein 2/3 complex subunit 2-like [K05758]
100637197: actin-related protein 2/3 complex subunit 3-like [K05756]
100636857: actin-related protein 2/3 complex subunit 4 [K05755]
100635911: actin-related protein 2/3 complex subunit 5-like [K05754]
100639864: actin-related protein 2/3 complex subunit 5-like [K05754]
109580514: partitioning defective 6 homolog beta-like [K06093]
100636609: atypical protein kinase C-like [K06069; EC 2.7.11.13]
100633043: mitogen-activated protein kinase 14-like [K04441; EC 2.7.11.24]
100638502: mitogen-activated protein kinase 14-like [K04441; EC 2.7.11.24]
100638630: mitogen-activated protein kinase 14-like isoform X1 [K04441; EC 2.7.11.24]
100636234: stress-activated protein kinase JNK-like [K04440; EC 2.7.11.24]
100632128: mitogen-activated protein kinase 1-like [K04371; EC 2.7.11.24]
100633045: alpha-actinin-1-like [K05699]
100641281: ras GTPase-activating protein 1-like [K04352]
100634439: tyrosine-protein kinase CSK-like [K05728; EC 2.7.10.4]
100639277: tyrosine-protein kinase CSK-like [K05728; EC 2.7.10.4]
100641500: tyrosine-protein kinase CSK-like [K05728; EC 2.7.10.4]
100640192: phosphatidylinositol 4,5-bisphosphate 3-kinase catalytic subunit alpha isoform-like [K00922; EC 2.7.1.153]
100631575: phosphatidylinositol 3-kinase regulatory subunit gamma-like [K02649]
100634356: phosphatidylinositol 3-kinase regulatory subunit gamma-like [K02649]
100639472: uncharacterized protein LOC100639472 [K02649]
100633328: growth factor receptor-bound protein 2-like [K04364]
105313222: protein enhancer of sevenless 2B-like [K04364]
100634673: 3-phosphoinositide-dependent protein kinase 1-like [K06276; EC 2.7.11.1]
105312393: integrin alpha-V-like [K06484]
105316712: uncharacterized protein LOC105316712 [K05702]
100635217: ras-related protein O-Krev [K04353]
105313915: ras-related protein Rap-1b-like isoform X2 [K07836]
105313776: multiple PDZ domain protein-like [K06095]
100635116: receptor-type tyrosine-protein phosphatase epsilon-like [K05695; EC 3.1.3.48]
100639530: receptor-type tyrosine-protein phosphatase F-like [K05695; EC 3.1.3.48]
100641858: receptor-type tyrosine-protein phosphatase alpha-like [K05695; EC 3.1.3.48]
105313659: receptor-type tyrosine-protein phosphatase F-like isoform X4 [K05695; EC 3.1.3.48]
109581491: receptor-type tyrosine-protein phosphatase alpha-like [K05695; EC 3.1.3.48]
100641002: leucine-rich repeat and fibronectin type-III domain-containing protein 5-like [K16358]
100640072: liprin-alpha-2-like [K26226]
105314121: glutamate receptor-interacting protein 2-like [K20251]
100640440: caskin-1-like [K21952]
105311931: metastasis suppressor protein 1-like isoform X1 [K20128]
105313619: afadin- and alpha-actinin-binding protein-like isoform X1 [K06085]
105314865: afadin- and alpha-actinin-binding protein-like isoform X1 [K06085]
100634503: vinculin-like [K05700]
100634031: ras GTPase-activating-like protein IQGAP1 [K16848]
100635278: MAGUK p55 subfamily member 6-like [K28619]
105313482: MAGUK p55 subfamily member 6-like isoform X1 [K28619]
100635898: protein vav-1-like [K05730]
100638124: dual specificity mitogen-activated protein kinase kinase 1-like [K04368; EC 2.7.12.2]
